Organism: Lactuca sativa
Source: MapMan bin assignment (PLAZA 5.0)

Genes assigned to this bin (6):
Lsat_1_v5_gn_1_5940, Lsat_1_v5_gn_1_5920, Lsat_1_v5_gn_2_5561, Lsat_1_v5_gn_1_39980, Lsat_1_v5_gn_9_14440, Lsat_1_v5_gn_5_80461

MapMan bin: RNA processing > RNA modification > pseudouridylation > tRNA pseudouridine synthase (TruA)
Identifier: 16.5.3.1
Parent bin: RNA processing > RNA modification > pseudouridylation
